Pathway: RNA degradation - Pseudobacillus badius
KEGG pathway bbad03018
Organism: Pseudobacillus badius (Prokaryotes > Bacteria > Bacilli > Pseudobacillus)
Derived from the reference map by orthology, which does not show that the pathway is active here.
Class: Genetic Information Processing > Folding, sorting and degradation

Genes
eno (K7T73_17060): phosphopyruvate hydratase [K01689; EC 4.2.1.11]
pnp (K7T73_06455): polyribonucleotide nucleotidyltransferase [K00962; EC 2.7.7.8]
rnr (K7T73_17035): ribonuclease R [K12573; EC 3.1.13.1]
K7T73_01745: DEAD/DEAH box helicase [K05592; EC 5.6.2.7]
K7T73_16855: DEAD/DEAH box helicase [K05592; EC 5.6.2.7]
recQ (K7T73_02830): DNA helicase RecQ [K03654; EC 5.6.2.4]
K7T73_11750: ATP-dependent DNA helicase [K03654; EC 5.6.2.4]
rho (K7T73_18845): transcription termination factor Rho [K03628]
rny (K7T73_06590): ribonuclease Y [K18682; EC 3.1.-.-]
rnjA (K7T73_05450): ribonuclease J1 [K12574; EC 3.1.-.-]
K7T73_06495: ribonuclease J [K12574; EC 3.1.-.-]
pfkA (K7T73_14705): 6-phosphofructokinase [K00850; EC 2.7.1.11]
dnaK (K7T73_13500): molecular chaperone DnaK [K04043]
groL (K7T73_01970): chaperonin GroEL [K04077; EC 5.6.1.7]
hfq (K7T73_06685): RNA chaperone Hfq [K03666]
